Glycerolipid metabolism - Allofrancisella heilbronnii W12-1067
KEGG pathway ahei00561
Organism: Allofrancisella heilbronnii W12-1067
Projected from a reference pathway through KEGG orthologs, so not all of it need apply to this organism.
Only part of this genome's gene assignments is listed here.
Class: Metabolism > Lipid metabolism

## Reactions
* Glycerol => sn-Glycerol 3-phosphate. ATP + Glycerol <=> ADP + sn-Glycerol 3-phosphate (R00847, EC 2.7.1.30). Catalysed by glycerol kinase: glpK (FRA_06660).
